MapMan bin: Protein biosynthesis > organelle machinery > mitochondrial ribosome biogenesis > small ribosomal subunit proteome > component mS86
Species: Lotus japonicus
Database: MapMan bin assignment (MapMan store resource 543)
Identifier: 17.6.1.3.35
Parent bin: Protein biosynthesis > organelle machinery > mitochondrial ribosome biogenesis > small ribosomal subunit proteome

Genes assigned to this bin (2):
- lotjagi4g1v0084200
- lotjagi1g1v0437500
